1-deoxy-D-xylulose 5-phosphate biosynthesis in Thermanaerovibrio velox DSM 12556

Class: Metabolic intermediate biosynthesis. Proteins placed by automatic annotation (unreviewed entries).

Sub-pathway: 1-deoxy-D-xylulose 5-phosphate from D-glyceraldehyde 3-phosphate and pyruvate
Step 1 of 1: 1-deoxy-D-xylulose-5-phosphate synthase (EC 2.2.1.7). Genes: dxs (TheveDRAFT_0894, H0URU1)
  D-glyceraldehyde 3-phosphate + pyruvate + H(+) = 1-deoxy-D-xylulose 5-phosphate + CO2 [RHEA:12605]
